Organism: Lentilactobacillus farraginis DSM 18382 = JCM 14108. Proteins placed by automatic annotation (unreviewed entries).

Sub-pathway: D-xylulose 5-phosphate from L-arabinose (bacterial route)
Step 1 of 3: L-arabinose isomerase (EC 5.3.1.4). Genes: araA (FD41_GL001769, X0PB22)
  beta-L-arabinopyranose = L-ribulose [RHEA:14821]

Pathway: L-arabinose degradation via L-ribulose (carbohydrate degradation) in Lentilactobacillus farraginis DSM 18382 = JCM 14108.
